Organism: Nitrospirillum viridazoti CBAmc. Proteins placed by automatic annotation (unreviewed entries).

Other members. Genes: nifB (Y958_05475, A0A248JNL8), Y958_05345 (A0A248JNL9), Y958_05350 (A0A248JQF2)

Pathway: Fe-Mo cofactor biosynthesis (cofactor biosynthesis) in Nitrospirillum viridazoti CBAmc.
